AGORA2 Pantoea agglomerans 190: Exchange/demand reaction
Organism: Pantoea agglomerans 190
178 reactions and 101 genes.
Reactions are grouped by the subsystem they have in other AGORA2 strains.

1. Demand for ATP, Cytosolic (DM_atp_c_)
   ATP + H2O → ADP + H+ + phosphate  (cytoplasm)
   MetaNetX MNXR892

2. DNA replication (dreplication)
   → DNA replication  (cytoplasm)
   Genes: Pantoea_agglomerans_190__.RAST.CDS.1789 and (Pantoea_agglomerans_190__.RAST.CDS.3663 or Pantoea_agglomerans_190__.RAST.CDS.4708) and unknown gene and Pantoea_agglomerans_190__.RAST.CDS.2245 and Pantoea_agglomerans_190__.RAST.CDS.3461 and Pantoea_agglomerans_190__.RAST.CDS.4707 and unknown gene and Pantoea_agglomerans_190__.RAST.CDS.1491 and Pantoea_agglomerans_190__.RAST.CDS.4705 and Pantoea_agglomerans_190__.RAST.CDS.2894 and unknown genes and Pantoea_agglomerans_190__.RAST.CDS.4047 and Pantoea_agglomerans_190__.RAST.CDS.4052 and unknown genes and Pantoea_agglomerans_190__.RAST.CDS.4546 and Pantoea_agglomerans_190__.RAST.CDS.1691 and Pantoea_agglomerans_190__.RAST.CDS.1023 and unknown gene and Pantoea_agglomerans_190__.RAST.CDS.4812 and Pantoea_agglomerans_190__.RAST.CDS.4074 and Pantoea_agglomerans_190__.RAST.CDS.3608

3. Protein biosynthesis (pbiosynthesis)
   → Protein biosynthesis  (cytoplasm)
   Genes: Pantoea_agglomerans_190__.RAST.CDS.4594 and Pantoea_agglomerans_190__.RAST.CDS.4277 and Pantoea_agglomerans_190__.RAST.CDS.4279 and Pantoea_agglomerans_190__.RAST.CDS.4265 and Pantoea_agglomerans_190__.RAST.CDS.4595 and Pantoea_agglomerans_190__.RAST.CDS.2472 and unknown gene and Pantoea_agglomerans_190__.RAST.CDS.1476 and Pantoea_agglomerans_190__.RAST.CDS.3801 and Pantoea_agglomerans_190__.RAST.CDS.4292 and Pantoea_agglomerans_190__.RAST.CDS.2566 and Pantoea_agglomerans_190__.RAST.CDS.1180 and Pantoea_agglomerans_190__.RAST.CDS.4723 and Pantoea_agglomerans_190__.RAST.CDS.4280 and Pantoea_agglomerans_190__.RAST.CDS.4275 and unknown gene and Pantoea_agglomerans_190__.RAST.CDS.2011 and Pantoea_agglomerans_190__.RAST.CDS.4283 and Pantoea_agglomerans_190__.RAST.CDS.4258 and Pantoea_agglomerans_190__.RAST.CDS.4859 and Pantoea_agglomerans_190__.RAST.CDS.4710 and Pantoea_agglomerans_190__.RAST.CDS.1150 and Pantoea_agglomerans_190__.RAST.CDS.4272 and unknown gene and Pantoea_agglomerans_190__.RAST.CDS.4299 and Pantoea_agglomerans_190__.RAST.CDS.3691 and Pantoea_agglomerans_190__.RAST.CDS.4274 and Pantoea_agglomerans_190__.RAST.CDS.4284 and Pantoea_agglomerans_190__.RAST.CDS.1351 and Pantoea_agglomerans_190__.RAST.CDS.4291 and Pantoea_agglomerans_190__.RAST.CDS.2473 and Pantoea_agglomerans_190__.RAST.CDS.4289 and Pantoea_agglomerans_190__.RAST.CDS.4269 and Pantoea_agglomerans_190__.RAST.CDS.4861 and Pantoea_agglomerans_190__.RAST.CDS.3080 and Pantoea_agglomerans_190__.RAST.CDS.4273 and Pantoea_agglomerans_190__.RAST.CDS.2235 and Pantoea_agglomerans_190__.RAST.CDS.4288 and Pantoea_agglomerans_190__.RAST.CDS.3066 and Pantoea_agglomerans_190__.RAST.CDS.1681 and Pantoea_agglomerans_190__.RAST.CDS.2468 and Pantoea_agglomerans_190__.RAST.CDS.1349 and Pantoea_agglomerans_190__.RAST.CDS.1151 and Pantoea_agglomerans_190__.RAST.CDS.4278 and Pantoea_agglomerans_190__.RAST.CDS.4268 and Pantoea_agglomerans_190__.RAST.CDS.2040 and Pantoea_agglomerans_190__.RAST.CDS.4186 and Pantoea_agglomerans_190__.RAST.CDS.4860 and Pantoea_agglomerans_190__.RAST.CDS.2471 and (Pantoea_agglomerans_190__.RAST.CDS.1682 or Pantoea_agglomerans_190__.RAST.CDS.4545) and Pantoea_agglomerans_190__.RAST.CDS.4722 and Pantoea_agglomerans_190__.RAST.CDS.3394 and Pantoea_agglomerans_190__.RAST.CDS.4333 and Pantoea_agglomerans_190__.RAST.CDS.4073 and Pantoea_agglomerans_190__.RAST.CDS.3910 and Pantoea_agglomerans_190__.RAST.CDS.4276 and Pantoea_agglomerans_190__.RAST.CDS.1122 and Pantoea_agglomerans_190__.RAST.CDS.4271 and Pantoea_agglomerans_190__.RAST.CDS.4290 and Pantoea_agglomerans_190__.RAST.CDS.1219 and Pantoea_agglomerans_190__.RAST.CDS.4282 and Pantoea_agglomerans_190__.RAST.CDS.3804 and Pantoea_agglomerans_190__.RAST.CDS.4189 and Pantoea_agglomerans_190__.RAST.CDS.4298 and Pantoea_agglomerans_190__.RAST.CDS.4187 and Pantoea_agglomerans_190__.RAST.CDS.1495 and Pantoea_agglomerans_190__.RAST.CDS.4285 and Pantoea_agglomerans_190__.RAST.CDS.1724 and Pantoea_agglomerans_190__.RAST.CDS.1121 and Pantoea_agglomerans_190__.RAST.CDS.4286 and Pantoea_agglomerans_190__.RAST.CDS.3814 and Pantoea_agglomerans_190__.RAST.CDS.1791 and Pantoea_agglomerans_190__.RAST.CDS.4267 and unknown gene and Pantoea_agglomerans_190__.RAST.CDS.3601 and Pantoea_agglomerans_190__.RAST.CDS.4287 and Pantoea_agglomerans_190__.RAST.CDS.2470

4. RNA transcription (rtranscription)
   → RNA transcription  (cytoplasm)
   Genes: Pantoea_agglomerans_190__.RAST.CDS.3728 and unknown genes and Pantoea_agglomerans_190__.RAST.CDS.3802 and Pantoea_agglomerans_190__.RAST.CDS.3521 and Pantoea_agglomerans_190__.RAST.CDS.4863 and Pantoea_agglomerans_190__.RAST.CDS.4076 and unknown gene and Pantoea_agglomerans_190__.RAST.CDS.1176 and Pantoea_agglomerans_190__.RAST.CDS.4862 and Pantoea_agglomerans_190__.RAST.CDS.4711 and Pantoea_agglomerans_190__.RAST.CDS.4266 and Pantoea_agglomerans_190__.RAST.CDS.4068

Boundary reactions, cytoplasm, leaves the system: 2-(Hydroxymethyl)phenol; 4-Hydroxy-benzyl alcohol; 5-deoxyribose; 5-Methylthio-D-ribose; Hydroquinone.

Boundary reactions, cytoplasm, both ways: 4,5-dihydroxy-2,3-pentanedione; Produced biomass.

Boundary reactions, extracellular, both ways: (S)-propane-1,2-diol; meso-2,6-Diaminoheptanedioate; 2-Dehydro-3-deoxy-D-gluconate; 2-Hydroxyphenylacetate; 4-Aminobutanoate; L-cysteate(1-); Acetate; Acetaldehyde; N-acetyl-D-glucosamine; (R)-Acetoin; Adenosine; Adenosylcobalamin; 2-Oxoglutarate; D-alanine; L-alanyl-L-aspartate; L-alanyl-L-glutamine; L-alanyl-L-glutamate; L-alanylglycine; L-alanyl-L-histidine; L-alanyl-L-leucine; L-alanyl-L-threonine; Allantoin; L-arabinose; Arbutin; L-arginine; L-aspartate; butanesulfonate; benzoate; Benzamide; calcium(2+); Cob(I)alamin; Cob(II)alamin; Cadmium; cellobiose; L-cysteinylglycine; Choline; Citrate; Chloride; Carbon dioxide; Co2+; cytosine; Cu2+; Cyanate; Cytidine; 2-deoxyadenosine; Deoxycytidine; Deoxyguanosine; Diacetyl; Deoxyinosine; 2-deoxy-D-ribose; Deoxyuridine; Ethanolamine; ethanesulfonate; Ethanol; Fe2+; Fe3+; Ferrichrome; Formate; D-Fructose; L-Fucose 1-phosphate; Fumarate; D-Glucose 6-phosphate; D-Galactose; D-Galactarate; D-Galactonate; galactitol; D-Galacturonate; D-Glucosamine; glycolaldehyde; D-glucose; D-gluconate; D-glucarate(2-); D-glucuronate; L-glutamine; L-glutamate; Glycine; Glycyl-L-asparagine; Glycyl-L-aspartate; glycine betaine; Glycerol; Glycerol 3-phosphate; Gly-Cys; Glycyl-L-glutamine; Glycyl-L-glutamate; Glycylleucine; Glycyl-L-methionine; Glycylphenylalanine; Glycylproline; Glycyl-L-tyrosine; Guanosine; proton; Water; Hexadecanoate (n-C16:0); hexanesulfonate; Hg2+; L-histidine; Hypoxanthine; L-isoleucine; myo-inositol; Inosine; Isethionic acid; potassium; D-lactate; L-lactate; L-leucine; L-lysine; L-malate; Maltose; Maltohexaose; maltotriose; D-Mannose; D-Mannose 6-phosphate; D-Methionine; L-methionine; L-methionyl-L-alanine; L-methionine-R-sulfoxide; L-Methionine Sulfoxide; magnesium; Mn2+; D-Mannitol; 3-(n-Morpholino)Propanesulfonic Acid; Menaquinone 7; methanesulfonate; Sodium; Ammonium; NMN; Nitrite; Nitrate; O2; octadecanoate (n-C18:0); Ornithine; oxalate(2-); Lead; L-phenylalanine; Protoheme; hydrogenphosphate; (R)-Pantothenate; Diphosphate; Phenylpropanoate; L-proline; Putrescine; D-ribose; L-Rhamnose; Salicin; D-glucitol; D-serine; L-serine; Siroheme; sulfate; Spermidine.

Boundary reactions, extracellular, both ways: Succinate; Sucrose; sulfoacetate; Taurine; Thiamin; Thymidine; Trehalose; L-tryptophan; thiosulfate(2-); tetradecanoate (n-C14:0); L-tyrosine; uracil; Uridine; L-valine; Xanthine; aldehydo-D-xylose; Zinc.